A KEGG organism pathway
Organism: Brachybacterium ginsengisoli (Prokaryotes > Bacteria > Actinomycetota > Brachybacterium)
Projected from a reference pathway through KEGG orthologs, so not all of it need apply to this organism.

## Reaction sequence 1
1. alpha-D-Glucose => alpha-D-Glucose 6-phosphate. ATP + alpha-D-Glucose <=> ADP + alpha-D-Glucose 6-phosphate (R01786, EC 2.7.1.2). Catalysed by glucokinase: CFK41_09820, CFK41_12790. Alternatively: Polyphosphate + alpha-D-Glucose <=> Polyphosphate + alpha-D-Glucose 6-phosphate (R02189, EC 2.7.1.63). Catalysed by polyphosphate glucokinase: CFK41_08445.
2. alpha-D-Glucose 6-phosphate <=> D-Fructose 6-phosphate (R13199, EC 5.3.1.9). Catalysed by glucose-6-phosphate isomerase: CFK41_11395.
3. D-Fructose 6-phosphate => D-Fructose 1,6-bisphosphate. ATP + D-Fructose 6-phosphate <=> ADP + D-Fructose 1,6-bisphosphate (R00756, EC 2.7.1.11). Catalysed by 6-phosphofructokinase 2: CFK41_05495.
4. D-Fructose 1,6-bisphosphate <=> Glycerone phosphate + D-Glyceraldehyde 3-phosphate (R01068, EC 4.1.2.13). Catalysed by fructose-bisphosphate aldolase, class II: CFK41_03540.
5. Glycerone phosphate <=> D-Glyceraldehyde 3-phosphate. D-Glyceraldehyde 3-phosphate <=> Glycerone phosphate (R01015, EC 5.3.1.1). Catalysed by triosephosphate isomerase (TIM): CFK41_09215.
6. D-Glyceraldehyde 3-phosphate <=> 3-Phospho-D-glyceroyl phosphate. D-Glyceraldehyde 3-phosphate + Orthophosphate + NAD+ <=> 3-Phospho-D-glyceroyl phosphate + NADH + H+ (R01061, EC 1.2.1.12). Catalysed by glyceraldehyde 3-phosphate dehydrogenase (phosphorylating): gap (CFK41_09225).
7. 3-Phospho-D-glyceroyl phosphate <=> 3-Phospho-D-glycerate. ATP + 3-Phospho-D-glycerate <=> ADP + 3-Phospho-D-glyceroyl phosphate (R01512, EC 2.7.2.3). Catalysed by phosphoglycerate kinase: pgk (CFK41_09220).
8. 3-Phospho-D-glycerate <=> 2-Phospho-D-glycerate. 2-Phospho-D-glycerate <=> 3-Phospho-D-glycerate (R01518, EC 5.4.2.11). Catalysed by 2,3-bisphosphoglycerate-dependent phosphoglycerate mutase: CFK41_12480.
9. 2-Phospho-D-glycerate <=> Phosphoenolpyruvate. 2-Phospho-D-glycerate <=> Phosphoenolpyruvate + H2O (R00658, EC 4.2.1.11). Catalysed by enolase 1/2/3: CFK41_10195.
10. Phosphoenolpyruvate => Pyruvate. ATP + Pyruvate <=> ADP + Phosphoenolpyruvate (R00200, EC 2.7.1.40). Catalysed by pyruvate kinase: pyk (CFK41_09430).

## Reaction sequence 2
1. Pyruvate + Thiamin diphosphate => 2-(alpha-Hydroxyethyl)thiamine diphosphate. Pyruvate + Thiamin diphosphate <=> 2-(alpha-Hydroxyethyl)thiamine diphosphate + CO2 (R00014, EC 1.2.4.1). Catalysed by pyruvate dehydrogenase E1 component: aceE (CFK41_08395).
2. 2-(alpha-Hydroxyethyl)thiamine diphosphate + Enzyme N6-(lipoyl)lysine <=> [Dihydrolipoyllysine-residue acetyltransferase] S-acetyldihydrolipoyllysine + Thiamin diphosphate (R03270, EC 1.2.4.1). Catalysed by pyruvate dehydrogenase E1 component: aceE.
3. [Dihydrolipoyllysine-residue acetyltransferase] S-acetyldihydrolipoyllysine <=> Acetyl-CoA + Enzyme N6-(dihydrolipoyl)lysine. Acetyl-CoA + Enzyme N6-(dihydrolipoyl)lysine <=> CoA + [Dihydrolipoyllysine-residue acetyltransferase] S-acetyldihydrolipoyllysine (R02569, EC 2.3.1.12). Catalysed by pyruvate dehydrogenase E2 component (dihydrolipoyllysine-residue acetyltransferase): sucB (CFK41_08525), CFK41_15265.
  Alternative to steps 1-3: Pyruvate => Acetyl-CoA. Pyruvate + CoA + NAD+ <=> Acetyl-CoA + CO2 + NADH + H+ (R00209, EC 1.2.1.104). Catalysed by pyruvate dehydrogenase E1 component: aceE; dihydrolipoyl dehydrogenase: lpdA (CFK41_08530); pyruvate dehydrogenase E2 component (dihydrolipoyllysine-residue acetyltransferase): sucB, CFK41_15265.
4. Enzyme N6-(dihydrolipoyl)lysine <=> Enzyme N6-(lipoyl)lysine. Enzyme N6-(dihydrolipoyl)lysine + NAD+ <=> Enzyme N6-(lipoyl)lysine + NADH + H+ (R07618, EC 1.8.1.4). Catalysed by dihydrolipoyl dehydrogenase: lpdA.

## Further reactions
  alpha-D-Glucose <=> beta-D-Glucose (R01602, EC 5.1.3.3). Catalysed by aldose 1-epimerase: CFK41_10445.
  beta-D-Glucose => beta-D-Glucose 6-phosphate. ATP + beta-D-Glucose <=> ADP + beta-D-Glucose 6-phosphate (R01600, EC 2.7.1.2). Catalysed by glucokinase: CFK41_09820, CFK41_12790.
  beta-D-Glucose => beta-D-Glucose 6-phosphate. Polyphosphate + beta-D-Glucose <=> Polyphosphate + beta-D-Glucose 6-phosphate (R02187, EC 2.7.1.63). Catalysed by polyphosphate glucokinase: CFK41_08445.
  alpha-D-Glucose 6-phosphate <=> beta-D-Glucose 6-phosphate (R02739, EC 5.1.3.15, 5.3.1.9). Catalysed by glucose-6-phosphate 1-epimerase: CFK41_09730; glucose-6-phosphate isomerase: CFK41_11395.
  alpha-D-Glucose 6-phosphate <=> beta-D-Fructose 6-phosphate (R02740, EC 5.3.1.9). Catalysed by glucose-6-phosphate isomerase: CFK41_11395.
  D-Fructose 6-phosphate <=> D-Fructose 1,6-bisphosphate. Diphosphate + D-Fructose 6-phosphate <=> Orthophosphate + D-Fructose 1,6-bisphosphate (R00764, EC 2.7.1.90). Catalysed by diphosphate-dependent phosphofructokinase: CFK41_06870.
  Pyruvate <=> Phosphoenolpyruvate. ATP + Pyruvate + H2O <=> AMP + Phosphoenolpyruvate + Orthophosphate (R00199, EC 2.7.9.2). Catalysed by pyruvate, water dikinase: CFK41_00050.
  Acetate => Acetyl-CoA. ATP + Acetate + CoA <=> AMP + Diphosphate + Acetyl-CoA (R00235, EC 6.2.1.1). Catalysed by acetyl-CoA synthetase: acs (CFK41_10590), acs (CFK41_03080).
  Acetaldehyde <=> Acetate. Acetaldehyde + NAD+ + H2O <=> Acetate + NADH + H+ (R00710, EC 1.2.1.3). Catalysed by aldehyde dehydrogenase (NAD+): CFK41_15905.
  Acetaldehyde <=> Acetate. Acetaldehyde + NADP+ + H2O <=> Acetate + NADPH + H+ (R00711, EC 1.2.1.-). Catalysed by aldehyde dehydrogenase: CFK41_02095.
  Ethanol <=> Acetaldehyde. Ethanol + NADP+ <=> Acetaldehyde + NADPH + H+ (R00746, EC 1.1.1.2). Catalysed by alcohol dehydrogenase (NADP+): CFK41_07400, CFK41_00545.
  D-Glucose 1-phosphate <=> alpha-D-Glucose 6-phosphate (R00959, EC 5.4.2.2). Catalysed by phosphoglucomutase: CFK41_13255.
  Salicin 6-phosphate => beta-D-Glucose 6-phosphate. Salicin 6-phosphate + H2O <=> Salicyl alcohol + beta-D-Glucose 6-phosphate (R05134, EC 3.2.1.86). Catalysed by 6-phospho-beta-glucosidase: CFK41_16875.
  Arbutin 6-phosphate => beta-D-Glucose 6-phosphate. Arbutin 6-phosphate + H2O <=> Hydroquinone + beta-D-Glucose 6-phosphate (R05133, EC 3.2.1.86). Catalysed by 6-phospho-beta-glucosidase: CFK41_16875.

## Compounds on the reference map, across all species
Pyruvate; Acetyl-CoA; D-Glucose; Acetate; Oxaloacetate; Thiamin diphosphate; Phosphoenolpyruvate; Acetaldehyde; D-Fructose 6-phosphate; D-Glucose 1-phosphate; Glycerone phosphate; D-Glyceraldehyde 3-phosphate; (S)-Lactate; 3-Phospho-D-glycerate; beta-D-Glucose; 3-Phospho-D-glyceroyl phosphate; alpha-D-Glucose; D-Fructose 1,6-bisphosphate; Ethanol; 2-Phospho-D-glycerate; alpha-D-Glucose 6-phosphate; 2,3-Bisphospho-D-glycerate; beta-D-Glucose 6-phosphate; Salicin; 2-(alpha-Hydroxyethyl)thiamine diphosphate; Arbutin; Arbutin 6-phosphate; Salicin 6-phosphate; Enzyme N6-(lipoyl)lysine; Enzyme N6-(dihydrolipoyl)lysine; [Dihydrolipoyllysine-residue acetyltransferase] S-acetyldihydrolipoyllysine

Name of this pathway: Glycolysis / Gluconeogenesis - Brachybacterium ginsengisoli
KEGG pathway bgg00010
Class: Metabolism > Carbohydrate metabolism

Glycolysis is the process of converting glucose into pyruvate and generating small amounts of ATP (energy) and NADH (reducing power). It is a central pathway that produces important precursor metabolites: six-carbon compounds of glucose-6P and fructose-6P and three-carbon compounds of glycerone-P, glyceraldehyde-3P, glycerate-3P, phosphoenolpyruvate, and pyruvate. Acetyl-CoA, another important precursor metabolite, is produced by oxidative decarboxylation of pyruvate. When the enzyme genes of this pathway are examined in completely sequenced genomes, the reaction steps of three-carbon compounds from glycerone-P to pyruvate form a conserved core module, which is found in almost all organisms and which sometimes contains operon structures in bacterial genomes. Gluconeogenesis is a synthesis pathway of glucose from noncarbohydrate precursors. It is essentially a reversal of glycolysis with minor variations of alternative paths.

## Modules complete in this genome
  Glycolysis, core module involving three-carbon compounds (M00002)
  Glycolysis (Embden-Meyerhof pathway), glucose => pyruvate (M00001)
  Pyruvate oxidation, pyruvate => acetyl-CoA (M00307)

## Related pathways
  Citrate cycle (TCA cycle); Pentose phosphate pathway; Starch and sucrose metabolism; Pyruvate metabolism; Propanoate metabolism; Carbon fixation by Calvin cycle
